KDO(2)-lipid A biosynthesis in Edwardsiella tarda FL6-60

Class: Glycolipid biosynthesis. Proteins placed by automatic annotation (unreviewed entries).

Sub-pathway: KDO(2)-lipid A from CMP-3-deoxy-D-manno-octulosonate and lipid IV(A)
Step 3 of 4: Kdo2-lipid IVA acyltransferase (EC 2.3.1.241). Genes: lpxL (ETAF_0421, A0A0H3DPU1)
  an alpha-Kdo-(2->4)-alpha-Kdo-(2->6)-lipid IVA + a fatty acyl-[ACP] = an alpha-Kdo-(2->4)-alpha-Kdo-(2->6)-(acyl)-lipid IVA + holo-[ACP] [RHEA:69396]
Step 4 of 4: acyl-Kdo2-lipid IVA acyltransferase (EC 2.3.1.243). Genes: lpxM (ETAF_1340, A0A0H3DSB3)
  an alpha-Kdo-(2->4)-alpha-Kdo-(2->6)-(acyl)-lipid IVA + a fatty acyl-[ACP] = an alpha-Kdo-(2->4)-alpha-Kdo-(2->6)-lipid A + holo-[ACP] [RHEA:69400]

Not placed at a step:
Other members. Genes: acpP (ETAF_1897, A0A0H3DU99)
